Pathway: Fatty acid degradation - Epinephelus lanceolatus (giant grouper)
KEGG pathway ely00071
Organism: Epinephelus lanceolatus (giant grouper) (Eukaryotes > Animals > Fishes > other Teleostei)
Projected from a reference pathway through KEGG orthologs, so not all of it need apply to this organism.
Class: Metabolism > Lipid metabolism

beta-Oxidation (module M00087, complete in this genome):
(1) Palmitoyl-CoA => trans-Hexadec-2-enoyl-CoA. Palmitoyl-CoA + FAD <=> trans-Hexadec-2-enoyl-CoA + FADH2 (R01279, EC 1.3.3.6, 1.3.8.7, 1.3.8.8, 1.3.8.9). Catalysed by acyl-CoA oxidase: acox3 (117245658), acox1 (117254839); acyl-CoA dehydrogenase: acadm (117272473); long-chain-acyl-CoA dehydrogenase: acadl (117254541); very long chain acyl-CoA dehydrogenase: acadvl (117246106).
(2) trans-Hexadec-2-enoyl-CoA <=> (S)-3-Hydroxyhexadecanoyl-CoA. (S)-3-Hydroxyhexadecanoyl-CoA <=> trans-Hexadec-2-enoyl-CoA + H2O (R04738, EC 4.2.1.17). Catalysed by enoyl-CoA hydratase: echs1 (117247973); enoyl-CoA hydratase / 3-hydroxyacyl-CoA dehydrogenase / 3,2-trans-enoyl-CoA isomerase: ehhadh (117251679); enoyl-CoA hydratase / long-chain 3-hydroxyacyl-CoA dehydrogenase: hadhab (117267492), hadhaa (117271127).
(3) (S)-3-Hydroxyhexadecanoyl-CoA <=> 3-Oxopalmitoyl-CoA. (S)-3-Hydroxyhexadecanoyl-CoA + NAD+ <=> 3-Oxopalmitoyl-CoA + NADH + H+ (R04737, EC 1.1.1.211, 1.1.1.35). Catalysed by 3-hydroxyacyl-CoA dehydrogenase: hadh (117255691), 117264646, 117264647; enoyl-CoA hydratase / 3-hydroxyacyl-CoA dehydrogenase / 3,2-trans-enoyl-CoA isomerase: ehhadh; enoyl-CoA hydratase / long-chain 3-hydroxyacyl-CoA dehydrogenase: hadhab, hadhaa.
(4) 3-Oxopalmitoyl-CoA <=> Tetradecanoyl-CoA + Acetyl-CoA. Tetradecanoyl-CoA + Acetyl-CoA <=> CoA + 3-Oxopalmitoyl-CoA (R03991, EC 2.3.1.16). Catalysed by acetyl-CoA acyltransferase 2: acaa2 (117252366); acetyl-CoA acyltransferase: hadhb (117270333); acetyl-CoA acyltransferase 1: acaa1 (117255232).
(5) Tetradecanoyl-CoA => trans-Tetradec-2-enoyl-CoA. Tetradecanoyl-CoA + FAD <=> trans-Tetradec-2-enoyl-CoA + FADH2 (R03990, EC 1.3.3.6, 1.3.8.7, 1.3.8.8, 1.3.8.9). Catalysed by acyl-CoA oxidase: acox3, acox1; acyl-CoA dehydrogenase: acadm; long-chain-acyl-CoA dehydrogenase: acadl; very long chain acyl-CoA dehydrogenase: acadvl.
(6) trans-Tetradec-2-enoyl-CoA <=> (S)-3-Hydroxytetradecanoyl-CoA. (S)-3-Hydroxytetradecanoyl-CoA <=> trans-Tetradec-2-enoyl-CoA + H2O (R04740, EC 4.2.1.17). Catalysed by enoyl-CoA hydratase: echs1; enoyl-CoA hydratase / 3-hydroxyacyl-CoA dehydrogenase / 3,2-trans-enoyl-CoA isomerase: ehhadh; enoyl-CoA hydratase / long-chain 3-hydroxyacyl-CoA dehydrogenase: hadhab, hadhaa.
(7) (S)-3-Hydroxytetradecanoyl-CoA <=> 3-Oxotetradecanoyl-CoA. (S)-3-Hydroxytetradecanoyl-CoA + NAD+ <=> 3-Oxotetradecanoyl-CoA + NADH (R04739, EC 1.1.1.211, 1.1.1.35). Catalysed by 3-hydroxyacyl-CoA dehydrogenase: hadh, 117264646, 117264647; enoyl-CoA hydratase / 3-hydroxyacyl-CoA dehydrogenase / 3,2-trans-enoyl-CoA isomerase: ehhadh; enoyl-CoA hydratase / long-chain 3-hydroxyacyl-CoA dehydrogenase: hadhab, hadhaa.
(8) 3-Oxotetradecanoyl-CoA <=> Lauroyl-CoA + Acetyl-CoA. Lauroyl-CoA + Acetyl-CoA <=> CoA + 3-Oxotetradecanoyl-CoA (R03858, EC 2.3.1.16). Catalysed by acetyl-CoA acyltransferase 2: acaa2; acetyl-CoA acyltransferase: hadhb; acetyl-CoA acyltransferase 1: acaa1.
(9) Lauroyl-CoA => 2-trans-Dodecenoyl-CoA. Lauroyl-CoA + FAD <=> 2-trans-Dodecenoyl-CoA + FADH2 (R03857, EC 1.3.3.6, 1.3.8.7, 1.3.8.8). Catalysed by acyl-CoA oxidase: acox3, acox1; acyl-CoA dehydrogenase: acadm; long-chain-acyl-CoA dehydrogenase: acadl.
(10) 2-trans-Dodecenoyl-CoA <=> (S)-3-Hydroxydodecanoyl-CoA. (S)-3-Hydroxydodecanoyl-CoA <=> 2-trans-Dodecenoyl-CoA + H2O (R04170, EC 4.2.1.17). Catalysed by enoyl-CoA hydratase: echs1; enoyl-CoA hydratase / 3-hydroxyacyl-CoA dehydrogenase / 3,2-trans-enoyl-CoA isomerase: ehhadh; enoyl-CoA hydratase / long-chain 3-hydroxyacyl-CoA dehydrogenase: hadhab, hadhaa.
(11) (S)-3-Hydroxydodecanoyl-CoA <=> 3-Oxododecanoyl-CoA. (S)-3-Hydroxydodecanoyl-CoA + NAD+ <=> 3-Oxododecanoyl-CoA + NADH + H+ (R04741, EC 1.1.1.211, 1.1.1.35). Catalysed by 3-hydroxyacyl-CoA dehydrogenase: hadh, 117264646, 117264647; enoyl-CoA hydratase / 3-hydroxyacyl-CoA dehydrogenase / 3,2-trans-enoyl-CoA isomerase: ehhadh; enoyl-CoA hydratase / long-chain 3-hydroxyacyl-CoA dehydrogenase: hadhab, hadhaa.
(12) 3-Oxododecanoyl-CoA <=> Decanoyl-CoA + Acetyl-CoA. Decanoyl-CoA + Acetyl-CoA <=> CoA + 3-Oxododecanoyl-CoA (R04742, EC 2.3.1.16). Catalysed by acetyl-CoA acyltransferase 2: acaa2; acetyl-CoA acyltransferase: hadhb; acetyl-CoA acyltransferase 1: acaa1.
(13) Decanoyl-CoA => trans-Dec-2-enoyl-CoA. Decanoyl-CoA + FAD <=> trans-Dec-2-enoyl-CoA + FADH2 (R04754, EC 1.3.3.6, 1.3.8.7, 1.3.8.8). Catalysed by acyl-CoA oxidase: acox3, acox1; acyl-CoA dehydrogenase: acadm; long-chain-acyl-CoA dehydrogenase: acadl.
(14) trans-Dec-2-enoyl-CoA <=> (S)-Hydroxydecanoyl-CoA. (S)-Hydroxydecanoyl-CoA <=> trans-Dec-2-enoyl-CoA + H2O (R04744, EC 4.2.1.17). Catalysed by enoyl-CoA hydratase: echs1; enoyl-CoA hydratase / 3-hydroxyacyl-CoA dehydrogenase / 3,2-trans-enoyl-CoA isomerase: ehhadh; enoyl-CoA hydratase / long-chain 3-hydroxyacyl-CoA dehydrogenase: hadhab, hadhaa.
(15) (S)-Hydroxydecanoyl-CoA <=> 3-Oxodecanoyl-CoA. (S)-Hydroxydecanoyl-CoA + NAD+ <=> 3-Oxodecanoyl-CoA + NADH + H+ (R04743, EC 1.1.1.211, 1.1.1.35). Catalysed by 3-hydroxyacyl-CoA dehydrogenase: hadh, 117264646, 117264647; enoyl-CoA hydratase / 3-hydroxyacyl-CoA dehydrogenase / 3,2-trans-enoyl-CoA isomerase: ehhadh; enoyl-CoA hydratase / long-chain 3-hydroxyacyl-CoA dehydrogenase: hadhab, hadhaa.
(16) 3-Oxodecanoyl-CoA <=> Octanoyl-CoA + Acetyl-CoA. Octanoyl-CoA + Acetyl-CoA <=> CoA + 3-Oxodecanoyl-CoA (R03778, EC 2.3.1.16). Catalysed by acetyl-CoA acyltransferase 2: acaa2; acetyl-CoA acyltransferase: hadhb; acetyl-CoA acyltransferase 1: acaa1.
(17) Octanoyl-CoA => trans-Oct-2-enoyl-CoA. Octanoyl-CoA + FAD <=> trans-Oct-2-enoyl-CoA + FADH2 (R03777, EC 1.3.3.6, 1.3.8.7, 1.3.8.8). Catalysed by acyl-CoA oxidase: acox3, acox1; acyl-CoA dehydrogenase: acadm; long-chain-acyl-CoA dehydrogenase: acadl.
(18) trans-Oct-2-enoyl-CoA <=> (S)-3-Hydroxyoctanoyl-CoA. (S)-3-Hydroxyoctanoyl-CoA <=> trans-Oct-2-enoyl-CoA + H2O (R04746, EC 4.2.1.17). Catalysed by enoyl-CoA hydratase: echs1; enoyl-CoA hydratase / 3-hydroxyacyl-CoA dehydrogenase / 3,2-trans-enoyl-CoA isomerase: ehhadh; enoyl-CoA hydratase / long-chain 3-hydroxyacyl-CoA dehydrogenase: hadhab, hadhaa.
(19) (S)-3-Hydroxyoctanoyl-CoA <=> 3-Oxooctanoyl-CoA. (S)-3-Hydroxyoctanoyl-CoA + NAD+ <=> 3-Oxooctanoyl-CoA + NADH + H+ (R04745, EC 1.1.1.211, 1.1.1.35). Catalysed by 3-hydroxyacyl-CoA dehydrogenase: hadh, 117264646, 117264647; enoyl-CoA hydratase / 3-hydroxyacyl-CoA dehydrogenase / 3,2-trans-enoyl-CoA isomerase: ehhadh; enoyl-CoA hydratase / long-chain 3-hydroxyacyl-CoA dehydrogenase: hadhab, hadhaa.
(20) 3-Oxooctanoyl-CoA <=> Hexanoyl-CoA + Acetyl-CoA. Hexanoyl-CoA + Acetyl-CoA <=> CoA + 3-Oxooctanoyl-CoA (R04747, EC 2.3.1.16). Catalysed by acetyl-CoA acyltransferase 2: acaa2; acetyl-CoA acyltransferase: hadhb; acetyl-CoA acyltransferase 1: acaa1.
(21) Hexanoyl-CoA => trans-Hex-2-enoyl-CoA. Hexanoyl-CoA + FAD <=> trans-Hex-2-enoyl-CoA + FADH2 (R04751, EC 1.3.3.6, 1.3.8.1, 1.3.8.5, 1.3.8.7, 1.3.8.8). Catalysed by acyl-CoA oxidase: acox3, acox1; butyryl-CoA dehydrogenase: acads (117269235); acyl-CoA dehydrogenase: acadm; long-chain-acyl-CoA dehydrogenase: acadl; short-chain 2-methylacyl-CoA dehydrogenase: acadsb (117246729).
(22) trans-Hex-2-enoyl-CoA <=> (S)-Hydroxyhexanoyl-CoA. (S)-Hydroxyhexanoyl-CoA <=> trans-Hex-2-enoyl-CoA + H2O (R04749, EC 4.2.1.17). Catalysed by enoyl-CoA hydratase: echs1; enoyl-CoA hydratase / 3-hydroxyacyl-CoA dehydrogenase / 3,2-trans-enoyl-CoA isomerase: ehhadh; enoyl-CoA hydratase / long-chain 3-hydroxyacyl-CoA dehydrogenase: hadhab, hadhaa.
(23) (S)-Hydroxyhexanoyl-CoA <=> 3-Oxohexanoyl-CoA. (S)-Hydroxyhexanoyl-CoA + NAD+ <=> 3-Oxohexanoyl-CoA + NADH + H+ (R04748, EC 1.1.1.211, 1.1.1.35). Catalysed by 3-hydroxyacyl-CoA dehydrogenase: hadh, 117264646, 117264647; enoyl-CoA hydratase / 3-hydroxyacyl-CoA dehydrogenase / 3,2-trans-enoyl-CoA isomerase: ehhadh; enoyl-CoA hydratase / long-chain 3-hydroxyacyl-CoA dehydrogenase: hadhab, hadhaa.
(24) 3-Oxohexanoyl-CoA <=> Butanoyl-CoA + Acetyl-CoA. Acetyl-CoA + Butanoyl-CoA <=> CoA + 3-Oxohexanoyl-CoA (R01177, EC 2.3.1.16, 2.3.1.9). Catalysed by acetyl-CoA C-acetyltransferase: acat2 (117270848), acat1 (117272879); acetyl-CoA acyltransferase 2: acaa2; acetyl-CoA acyltransferase: hadhb; acetyl-CoA acyltransferase 1: acaa1.
(25) Butanoyl-CoA => Crotonoyl-CoA. Butanoyl-CoA + FAD <=> FADH2 + Crotonoyl-CoA (R01175, EC 1.3.3.6, 1.3.8.1, 1.3.8.7). Catalysed by acyl-CoA oxidase: acox3, acox1; butyryl-CoA dehydrogenase: acads; acyl-CoA dehydrogenase: acadm; short-chain 2-methylacyl-CoA dehydrogenase: acadsb.
(26) Crotonoyl-CoA <=> (S)-3-Hydroxybutanoyl-CoA. (S)-3-Hydroxybutanoyl-CoA <=> Crotonoyl-CoA + H2O (R03026, EC 4.2.1.17). Catalysed by enoyl-CoA hydratase: echs1; enoyl-CoA hydratase / 3-hydroxyacyl-CoA dehydrogenase / 3,2-trans-enoyl-CoA isomerase: ehhadh; enoyl-CoA hydratase / long-chain 3-hydroxyacyl-CoA dehydrogenase: hadhab, hadhaa.
(27) (S)-3-Hydroxybutanoyl-CoA <=> Acetoacetyl-CoA. (S)-3-Hydroxybutanoyl-CoA + NAD+ <=> Acetoacetyl-CoA + NADH + H+ (R01975, EC 1.1.1.35). Catalysed by 3-hydroxyacyl-CoA dehydrogenase: hadh, 117264646, 117264647; enoyl-CoA hydratase / 3-hydroxyacyl-CoA dehydrogenase / 3,2-trans-enoyl-CoA isomerase: ehhadh.
(28) Acetoacetyl-CoA <=> Acetyl-CoA. 2 Acetyl-CoA <=> CoA + Acetoacetyl-CoA (R00238, EC 2.3.1.16, 2.3.1.9). Catalysed by acetyl-CoA C-acetyltransferase: acat2, acat1; acetyl-CoA acyltransferase 2: acaa2; acetyl-CoA acyltransferase: hadhb; acetyl-CoA acyltransferase 1: acaa1.

Further reactions:
  Hexadecanoic acid <=> Palmitoyl-CoA. ATP + Hexadecanoic acid + CoA <=> AMP + Palmitoyl-CoA + Diphosphate (R01280, EC 6.2.1.3). Catalysed by long-chain-fatty-acid---CoA ligase: acsl5 (117246687), acsl2 (117252103), acsl1a (117255170), 117259364, acsl4a (117260870), 117261308, acsl3b (117271382), acsl6 (117271506); long-chain-fatty-acid---CoA ligase: 117253044, acsbg2 (117254228), acsbg1 (117262244).
  L-Palmitoylcarnitine => Palmitoyl-CoA. Palmitoyl-CoA + L-Carnitine <=> CoA + L-Palmitoylcarnitine (R01923, EC 2.3.1.21). Catalysed by carnitine O-palmitoyltransferase 1, liver isoform: 117247075, cpt1ab (117262087), cpt1b (117262633), cpt1a2b (117268343); carnitine O-palmitoyltransferase 2: cpt2 (117254507).
  Glutaryl-CoA => Crotonoyl-CoA. Glutaryl-CoA + FAD <=> FADH2 + Crotonoyl-CoA + CO2 (R02487, EC 1.3.8.6). Catalysed by glutaryl-CoA dehydrogenase: 117254582, 117268949.
  cis,cis-3,6-Dodecadienoyl-CoA <=> trans,cis-Lauro-2,6-dienoyl-CoA (R04756, EC 5.3.3.8). Catalysed by enoyl-CoA hydratase / 3-hydroxyacyl-CoA dehydrogenase / 3,2-trans-enoyl-CoA isomerase: ehhadh; Delta3-Delta2-enoyl-CoA isomerase: eci1 (117267844), 117267980; Delta3-Delta2-enoyl-CoA isomerase: eci2 (117264753).
  Primary alcohol <=> Aldehyde. Primary alcohol + NAD+ <=> Aldehyde + NADH + H+ (R00623, EC 1.1.1.1). Catalysed by S-(hydroxymethyl)glutathione dehydrogenase / alcohol dehydrogenase: 117260478, 117261005, 117266820, 117266984, 117266985, 117266986, 117267274, 117267546.
  Aldehyde <=> Fatty acid. Aldehyde + NAD+ + H2O <=> Fatty acid + NADH + H+ (R00631, EC 1.2.1.3). Catalysed by aldehyde dehydrogenase (NAD+): aldh3a2b (117245694), aldh3a2a (117259075), 117260182, 117264679, aldh16a1 (117268638); aldehyde dehydrogenase family 9 member A1: 117254436, 117254503, aldh9a1b (117272275); aldehyde dehydrogenase family 7 member A1: aldh7a1 (117253877).
  Fatty acid => omega-Hydroxy fatty acid. Fatty acid + Oxygen + [Reduced NADPH---hemoprotein reductase] <=> omega-Hydroxy fatty acid + [Oxidized NADPH---hemoprotein reductase] + H2O (R01348, EC 1.14.14.80). Catalysed by long-chain fatty acid omega-monooxygenase: cyp2u1 (117255834).

Compounds on the reference map, across all species:
CoA; Acetyl-CoA; Aldehyde; Butanoyl-CoA; Palmitoyl-CoA; Fatty acid; Primary alcohol; Acyl-carrier protein; Hexadecanoic acid; Acetoacetyl-CoA; Reduced rubredoxin; Oxidized rubredoxin; Glutarate; Hexadecanal; Glutaryl-CoA; Long-chain fatty acid; 1-Hexadecanol; Crotonoyl-CoA; (S)-3-Hydroxybutanoyl-CoA; Alkane; Lauroyl-CoA; Octanoyl-CoA; Tetradecanoyl-CoA; L-Palmitoylcarnitine; 2-trans-Dodecenoyl-CoA; omega-Hydroxy fatty acid; (R)-3-Hydroxybutanoyl-CoA; alpha-Hydroxy fatty acid; (S)-3-Hydroxyhexadecanoyl-CoA; 3-Oxopalmitoyl-CoA; (S)-3-Hydroxytetradecanoyl-CoA; 3-Oxotetradecanoyl-CoA; (S)-3-Hydroxydodecanoyl-CoA; 3-Oxododecanoyl-CoA; (S)-Hydroxydecanoyl-CoA; 3-Oxodecanoyl-CoA; (S)-3-Hydroxyoctanoyl-CoA; 3-Oxooctanoyl-CoA; (S)-Hydroxyhexanoyl-CoA; 3-Oxohexanoyl-CoA; Hexanoyl-CoA; trans-Hex-2-enoyl-CoA; trans-Hexadec-2-enoyl-CoA; trans-Tetradec-2-enoyl-CoA; Decanoyl-CoA; trans-Dec-2-enoyl-CoA; trans-Oct-2-enoyl-CoA; trans,cis-Lauro-2,6-dienoyl-CoA; cis,cis-3,6-Dodecadienoyl-CoA; Long-chain acyl-[acyl-carrier protein]

Modules complete in this genome:
  beta-Oxidation, acyl-CoA synthesis (M00086)
  beta-Oxidation (M00087)

Related pathways:
  Citrate cycle (TCA cycle); Fatty acid biosynthesis; Fatty acid elongation; Glycerolipid metabolism; Glyoxylate and dicarboxylate metabolism; Butanoate metabolism
